choline biosynthesis I

Organism: Brassica rapa FPsc
Source: Brapa_FPscCyc table of 20180702 (computationally predicted pathway/genome database)

Reaction steps:
1. H+ + L-serine => ethanolamine + CO2 (EC 4.1.1; RXN-5641)
   enzyme: serine decarboxylase, encoded by Brara.E01756, Brara.H00546, Brara.I01704
2. ethanolamine + ATP => H+ + O-phosphoethanolamine + ADP (EC 2.7.1.82; ETHANOLAMINE-KINASE-RXN)
   enzyme: ethanolamine kinase, encoded by Brara.G01281, Brara.G03060, Brara.G03188, Brara.I02445, Brara.I02496
3. S-adenosyl-L-methionine + O-phosphoethanolamine => H+ + S-adenosyl-L-homocysteine + N-methylethanolamine phosphate (EC 2.1.1.103; 2.1.1.103-RXN)
   enzyme: phosphoethanolamine N-methyltransferase, encoded by Brara.C00625, Brara.D00844, Brara.E00604, Brara.E02393, Brara.F00417, Brara.G02312, Brara.H03049, Brara.J00256, Brara.J02611
4. S-adenosyl-L-methionine + N-methylethanolamine phosphate => H+ + N-dimethylethanolamine phosphate + S-adenosyl-L-homocysteine (EC 2.1.1.103; RXN-5642)
   enzyme: N-methylphosphoethanolamine N-methyltransferase, encoded by Brara.E02393, Brara.G02312, Brara.J02611
5. S-adenosyl-L-methionine + N-dimethylethanolamine phosphate => H+ + phosphocholine + S-adenosyl-L-homocysteine (EC 2.1.1.103; RXN-5643)
   enzyme: S-adenosyl-L-methionine:N-dimethylethanolamine-phosphate N-methyltransferase, encoded by Brara.C00625, Brara.D00844, Brara.E00604, Brara.E02393, Brara.G02312, Brara.H03049, Brara.J00256, Brara.J02611
6. phosphocholine + H2O => choline + phosphate (EC 3.1.3.75; RXN-5647; location: periplasm (sensu Gram-negative Bacteria))
   enzyme: phosphocholine phosphatase, encoded by Brara.F01246, Brara.H02458, Brara.I04813

Genes (20): Brara.E01756, Brara.H00546, Brara.I01704, Brara.G01281, Brara.G03060, Brara.G03188, Brara.I02445, Brara.I02496, Brara.C00625, Brara.D00844, Brara.E00604, Brara.E02393, Brara.F00417, Brara.G02312, Brara.H03049, Brara.J00256, Brara.J02611, Brara.F01246, Brara.H02458, Brara.I04813

Identifier: PWY-3385
Pathway class: Choline Biosynthesis
Part of: superpathway of choline biosynthesis
Linked pathways: phosphocholine -> choline biosynthesis III; choline -> glycine betaine biosynthesis III (plants)
Evidence in the reference record: computational
References: PMID 7748903

Summary (from the reference record of this pathway):
General information: Choline is a fundamental metabolite in plants because of its contribution to the synthesis of the membrane phospholipid phosphatidylcholine, which accounts for 40 to 60% of lipids in non-plastid plant membranes [PMID 12215503]. Choline is also a precursor for the formation of glycine betaine (glycine betaine biosynthesis III (plants)) in certain plants such as spinach, where this osmoprotectant is accumulated and confers also tolerance to salinity, drought, and other environmental stresses. In addition choline has been recognized as an essential nutrient for humans [PMID 11481443]. The choline biosynthetic pathway enables plants to decouple choline synthesis from lipid metabolism (Kennedy pathway - diacylglycerol and triacylglycerol biosynthesis) and provides them with the metabolic flexibility to adapt to environmental conditions where large and variable amounts of choline are beneficial for survival [PMID 11461929]. Pathway information: The first step in choline biosynthesis is the direct decarboxylation of serine to ethanolamine [PMID 11461929], which is catalyzed by a serine decarboxylase unique to plants [PMID 14634155]. Ethanolamine is widely recognized as the entrance compound to choline biosynthesis. The synthesis of choline from ethanolamine may take place at three parallel pathways, where three consecutive N-methylation steps are carried out either on free bases, phospho-bases, or phosphatidyl-bases [PMID 11481443]. Although choline biosynthesis accommodates different pathways in plants, most of them share the enzymatic step forming phosphoethanolamine. The N-methylation, catalyzed by the phosphoethanolamine N-methyltransferase (PEAMT), is considered to be the committing step exerting a major control over flux throughout the pathway. It has been demonstrated that the PEAMT of spinach catalyzes all three N-methylations necessary to yield phosphocholine. The confirmed intermediates of this pathway have been determined as monomethyl- and dimethylphosphoethanolamine [PMID 10799484]. However, Weretilnyk and coworkers [PMID 12228655] argued that the N-methylation of those three steps may be exercised by two different enzymes as they found a different behavior of the enzyme(s) in response to different light settings. The pathway displayed (methylation pathway) represents the main biosynthetic route as found in the chenopods family. The N-methylation may also occur species-specific on the free-base level or the phosphatidyl-base level as shown for soybean, castor bean and barley. Consequently, it has been assumed that the reactions embedded in the nucleotide and methylation pathways may be two characteristics of one overall phosphoaminoalcohol pathway for the formation of phosphatidylcholine in plants. The further metabolic fate of phosphocholine is also species-specific. Phosphocholine can either be directly dephosphorylated to release choline as observed in spinach [PMID 12232019] or incorporated into phosphatidylcholine with the subsequent release of choline, as in tobacco [PMID 10806254]. It has also been suggested that the hydrolization of sinapine yielding sinapic acid and cholin (sinapate ester biosynthesis) may contribute to the content of free choline in plants. The biosynthesis of choline appears to be regulated by a feedback response of phosphocholine inhibiting its own synthesis by decreasing N-methyltransferase (PEAMT) activities involved in the pathway [PMID 10799484]. Pre-growth of carrot and soybean suspension cells as well as Lemna paucicostata in choline enriched culture medium caused a significant decrease of methylated derivatives of phosphoethanolamine. In contrast, the activity of PEAMT was considerably increased when plants were exposed to salt stress [PMID 10799484] [PMID 12232019], which is consistent with the high demand for choline as osmoprotectant precursor in such plants.
